Organism: Amborella trichopoda
Source: MapMan bin assignment (PLAZA 5.0)

Genes assigned to this bin (2):
- ATR0564G104
- ATR0582G150

MapMan bin: Amino acid metabolism > biosynthesis > shikimate family > shikimate pathway > shikimate kinase
Identifier: 4.1.5.1.4
Parent bin: Amino acid metabolism > biosynthesis > shikimate family > shikimate pathway
